Organism: Vibrio sinaloensis DSM 21326. Proteins placed by automatic annotation (unreviewed entries).

Sub-pathway: indole and pyruvate from L-tryptophan
Step 1 of 1: tryptophanase (EC 4.1.99.1). Genes: tnaA (VISI1226_07128, E8MAB0)
  L-tryptophan + H2O = indole + pyruvate + NH4(+) [RHEA:19553]

Pathway: L-tryptophan degradation via pyruvate pathway (amino-acid degradation) in Vibrio sinaloensis DSM 21326.
